Organism: Setaria viridis
Source: MapMan bin assignment (PLAZA 5.0)

Genes assigned to this bin (1):
- LOC117847248 (N-terminal acetyltransferase B complex auxiliary subunit NAA25)

MapMan bin: Protein modification > acetylation > NatB N-terminal acetylase complex > auxiliary component NAA25
Identifier: 18.2.2.2
Parent bin: Protein modification > acetylation > NatB N-terminal acetylase complex
